Organism: Escherichia fergusonii ATCC 35469. Proteins placed by automatic annotation (unreviewed entries).

Sub-pathway: chorismate from D-erythrose 4-phosphate and phosphoenolpyruvate
Step 1 of 7: 3-deoxy-7-phosphoheptulonate synthase (EC 2.5.1.54). Genes: aroG (EFER_2356, B7LK06), aroH (EFER_1360, B7LQ84), aroF (EFER_0468, B7LUW9)
  D-erythrose 4-phosphate + phosphoenolpyruvate + H2O = 7-phospho-2-dehydro-3-deoxy-D-arabino-heptonate + phosphate [RHEA:14717]
Step 3 of 7: 3-dehydroquinate dehydratase (EC 4.2.1.10). Genes: aroD (EFER_0089, B7LWD5)
  3-dehydroquinate = 3-dehydroshikimate + H2O [RHEA:21096]
Step 4 of 7: shikimate dehydrogenase (NADP(+)) (EC 1.1.1.25). Genes: EFER_2592 (B7LMF4), aroE (EFER_3265, B7LRP8), aroE (EFER_0091, B7LWD7)
  shikimate + NADP(+) = 3-dehydroshikimate + NADPH + H(+) [RHEA:17737]
Step 6 of 7: 3-phosphoshikimate 1-carboxyvinyltransferase (EC 2.5.1.19). Genes: aroA (EFER_1053, B7LN71)
  3-phosphoshikimate + phosphoenolpyruvate = 5-O-(1-carboxyvinyl)-3-phosphoshikimate + phosphate [RHEA:21256]

Pathway: chorismate biosynthesis (metabolic intermediate biosynthesis) in Escherichia fergusonii ATCC 35469.
